Dimethylallyl diphosphate biosynthesis in Oceanisphaera psychrotolerans

Class: Isoprenoid biosynthesis. Proteins placed by automatic annotation (unreviewed entries).

Sub-pathway: dimethylallyl diphosphate from (2E)-4-hydroxy-3-methylbutenyl diphosphate
Step 1 of 1: 4-hydroxy-3-methylbut-2-enyl diphosphate reductase (EC 1.17.7.4). Genes: ispH (BFR47_13175, A0A1J4QDT3)
  isopentenyl diphosphate + 2 oxidized [2Fe-2S]-[ferredoxin] + H2O = (2E)-4-hydroxy-3-methylbut-2-enyl diphosphate + 2 reduced [2Fe-2S]-[ferredoxin] + 2 H(+) [RHEA:24488]
  dimethylallyl diphosphate + 2 oxidized [2Fe-2S]-[ferredoxin] + H2O = (2E)-4-hydroxy-3-methylbut-2-enyl diphosphate + 2 reduced [2Fe-2S]-[ferredoxin] + 2 H(+) [RHEA:24825]
